One carbon pool by folate - Apaloderma vittatum (bar-tailed trogon)
KEGG pathway avit00670
Organism: Apaloderma vittatum (bar-tailed trogon) (Eukaryotes > Animals > Birds > other Telluraves)
Derived from the reference map by orthology, which does not show that the pathway is active here.
Class: Metabolism > Metabolism of cofactors and vitamins

## C1-unit interconversion, eukaryotes (module M00141, complete in this genome)
1. Tetrahydrofolate <=> 5,10-Methylenetetrahydrofolate. 5,10-Methylenetetrahydrofolate + Glycine + H2O <=> Tetrahydrofolate + L-Serine (R00945, EC 2.1.2.1). Catalysed by glycine hydroxymethyltransferase: SHMT1 (104280197).
2. 5,10-Methylenetetrahydrofolate <=> 5,10-Methenyltetrahydrofolate. 5,10-Methylenetetrahydrofolate + NADP+ <=> 5,10-Methenyltetrahydrofolate + NADPH (R01220, EC 1.5.1.5). Catalysed by methylenetetrahydrofolate dehydrogenase (NADP+) / methenyltetrahydrofolate cyclohydrolase / formyltetrahydrofolate synthetase: MTHFD1 (104267930). Alternatively: 5,10-Methylenetetrahydrofolate + NAD+ <=> 5,10-Methenyltetrahydrofolate + NADH (R01218, EC 1.5.1.15). Catalysed by methylenetetrahydrofolate dehydrogenase(NAD+) / 5,10-methenyltetrahydrofolate cyclohydrolase: MTHFD2 (104267817), MTHFD2L (104279179).
3. 5,10-Methenyltetrahydrofolate <=> 10-Formyltetrahydrofolate. 5,10-Methenyltetrahydrofolate + H2O <=> 10-Formyltetrahydrofolate + H+ (R01655, EC 3.5.4.9). Catalysed by methylenetetrahydrofolate dehydrogenase (NADP+) / methenyltetrahydrofolate cyclohydrolase / formyltetrahydrofolate synthetase: MTHFD1; methylenetetrahydrofolate dehydrogenase(NAD+) / 5,10-methenyltetrahydrofolate cyclohydrolase: MTHFD2, MTHFD2L.
4. 10-Formyltetrahydrofolate <=> Tetrahydrofolate. Tetrahydrofolate + Formate + ATP <=> ADP + Orthophosphate + 10-Formyltetrahydrofolate (R00943, EC 6.3.4.3). Catalysed by methylenetetrahydrofolate dehydrogenase (NADP+) / methenyltetrahydrofolate cyclohydrolase / formyltetrahydrofolate synthetase: MTHFD1; monofunctional C1-tetrahydrofolate synthase, mitochondrial: 104278284.

## Methionine degradation (module M00035, complete in this genome)
1. L-Methionine => S-Adenosyl-L-methionine. Orthophosphate + Diphosphate + S-Adenosyl-L-methionine <=> ATP + L-Methionine + H2O (R00177, EC 2.5.1.6). Catalysed by S-adenosylmethionine synthetase: 104268912, 104276973, MAT2B (104279035).
2. S-Adenosyl-L-methionine => S-Adenosyl-L-homocysteine. Reaction R04858. No gene is listed for this step.
3. S-Adenosyl-L-homocysteine => L-Homocysteine. S-Adenosyl-L-homocysteine + H2O <=> Adenosine + L-Homocysteine (R00192, EC 3.13.2.1). Catalysed by adenosylhomocysteinase: AHCY (104274095), AHCYL1 (104274814).
4. L-Serine + L-Homocysteine => L-Cystathionine. L-Serine + L-Homocysteine <=> L-Cystathionine + H2O (R01290, EC 4.2.1.22). Catalysed by cystathionine beta-synthase: 104267784, 104273129.

## Betaine biosynthesis, choline => betaine (module M00555, complete in this genome)
1. Choline => Betaine aldehyde. Choline + Acceptor <=> Betaine aldehyde + Reduced acceptor (R01025, EC 1.1.99.1). Catalysed by choline dehydrogenase: CHDH (104270140).
2. Betaine aldehyde => Betaine. Betaine aldehyde + NAD+ + H2O <=> Betaine + NADH + 2 H+ (R02565, EC 1.2.1.8). Catalysed by aldehyde dehydrogenase family 7 member A1: ALDH7A1 (104268179). Alternatively: Betaine aldehyde + NADP+ + H2O <=> Betaine + NADPH + 2 H+ (R02566, EC 1.2.1.8). Catalysed by aldehyde dehydrogenase family 7 member A1: ALDH7A1.

## Betaine metabolism, animals, betaine => glycine (module M00974, complete in this genome)
1. Betaine => N,N-Dimethylglycine. Betaine + L-Homocysteine <=> N,N-Dimethylglycine + L-Methionine (R02821, EC 2.1.1.5). Catalysed by betaine-homocysteine S-methyltransferase: 104268516.
2. N,N-Dimethylglycine => Sarcosine. N,N-Dimethylglycine + Tetrahydrofolate + Electron-transferring flavoprotein <=> Sarcosine + 5,10-Methylenetetrahydrofolate + Reduced electron-transferring flavoprotein (R01565, EC 1.5.8.4). Catalysed by dimethylglycine dehydrogenase: DMGDH (104268283).
3. Sarcosine => Glycine. Sarcosine + Tetrahydrofolate + Electron-transferring flavoprotein <=> Glycine + 5,10-Methylenetetrahydrofolate + Reduced electron-transferring flavoprotein (R00611, EC 1.5.8.3). Catalysed by sarcosine dehydrogenase: SARDH (104275305).

## Further reactions
- L-Cystathionine => L-Cysteine. L-Cystathionine + H2O <=> L-Cysteine + Ammonia + 2-Oxobutanoate (R01001, EC 4.4.1.1). Catalysed by cystathionine gamma-lyase: CTH (104270295).
- 5-Methyltetrahydrofolate <=> Tetrahydrofolate. 5-Methyltetrahydrofolate + L-Homocysteine <=> Tetrahydrofolate + L-Methionine (R00946, EC 2.1.1.13). Catalysed by 5-methyltetrahydrofolate--homocysteine methyltransferase: MTR (104271559).
- 5,10-Methylenetetrahydrofolate => 5-Methyltetrahydrofolate. 5-Methyltetrahydrofolate + NADP+ <=> 5,10-Methylenetetrahydrofolate + NADPH + H+ (R01224, EC 1.5.1.53). Catalysed by methylenetetrahydrofolate reductase (NADPH): MTHFR (104269937).
- 5,10-Methylenetetrahydrofolate <=> Dihydrofolate. dUMP + 5,10-Methylenetetrahydrofolate <=> Dihydrofolate + dTMP (R02101, EC 2.1.1.45). Catalysed by thymidylate synthase: TYMS (104274504).
- Dihydrofolate <=> Tetrahydrofolate. Tetrahydrofolate + NAD+ <=> Dihydrofolate + NADH + H+ (R00936, EC 1.5.1.3). Catalysed by dihydrofolate reductase: 104278237.
- Dihydrofolate <=> Tetrahydrofolate. Tetrahydrofolate + NADP+ <=> Dihydrofolate + NADPH + H+ (R00939, EC 1.5.1.3). Catalysed by dihydrofolate reductase: 104278237.
- Folinic acid => 5,10-Methenyltetrahydrofolate. ATP + Folinic acid + H+ <=> ADP + Orthophosphate + 5,10-Methenyltetrahydrofolate (R02301, EC 6.3.3.2). Catalysed by 5-formyltetrahydrofolate cyclo-ligase: MTHFS (104273485).
- 5,10-Methenyltetrahydrofolate <=> 5-Formiminotetrahydrofolate. 5-Formiminotetrahydrofolate + H+ <=> 5,10-Methenyltetrahydrofolate + Ammonia (R02302, EC 4.3.1.4). Catalysed by glutamate formiminotransferase / formiminotetrahydrofolate cyclodeaminase: FTCD (104266966).
- 5-Formiminotetrahydrofolate <=> Tetrahydrofolate. 5-Formiminotetrahydrofolate + L-Glutamate <=> Tetrahydrofolate + N-Formimino-L-glutamate (R02287, EC 2.1.2.5). Catalysed by glutamate formiminotransferase / formiminotetrahydrofolate cyclodeaminase: FTCD.
- 5,10-Methenyltetrahydrofolate => Tetrahydrofolate. 5'-Phosphoribosylglycinamide + 5,10-Methenyltetrahydrofolate + H2O <=> 5'-Phosphoribosyl-N-formylglycinamide + Tetrahydrofolate (R04326, EC 2.1.2.2). Catalysed by phosphoribosylamine--glycine ligase / phosphoribosylglycinamide formyltransferase / phosphoribosylformylglycinamidine cyclo-ligase: GART (104267149), 104279688.
- Folinic acid => Tetrahydrofolate. Folinic acid + L-Glutamate <=> Tetrahydrofolate + N-Formyl-L-glutamate (R03189, EC 2.1.2.5). Catalysed by glutamate formiminotransferase / formiminotetrahydrofolate cyclodeaminase: FTCD.
- 10-Formyltetrahydrofolate => Tetrahydrofolate. 10-Formyltetrahydrofolate + NADP+ + H2O <=> Tetrahydrofolate + CO2 + NADPH + H+ (R00941, EC 1.5.1.6). Catalysed by formyltetrahydrofolate dehydrogenase: ALDH1L2 (104267602).
- 10-Formyltetrahydrofolate <=> Tetrahydrofolate. 10-Formyltetrahydrofolate + 5'-Phosphoribosylglycinamide <=> Tetrahydrofolate + 5'-Phosphoribosyl-N-formylglycinamide (R04325, EC 2.1.2.2). Catalysed by phosphoribosylamine--glycine ligase / phosphoribosylglycinamide formyltransferase / phosphoribosylformylglycinamidine cyclo-ligase: GART, 104279688.
- 10-Formyltetrahydrofolate <=> Tetrahydrofolate. 10-Formyltetrahydrofolate + 1-(5'-Phosphoribosyl)-5-amino-4-imidazolecarboxamide <=> Tetrahydrofolate + 1-(5'-Phosphoribosyl)-5-formamido-4-imidazolecarboxamide (R04560, EC 2.1.2.3). Catalysed by phosphoribosylaminoimidazolecarboxamide formyltransferase / IMP cyclohydrolase: ATIC (104276953).
- Glycine + S-Adenosyl-L-methionine => Sarcosine + S-Adenosyl-L-homocysteine. S-Adenosyl-L-methionine + Glycine <=> S-Adenosyl-L-homocysteine + Sarcosine (R00367, EC 2.1.1.20). Catalysed by glycine N-methyltransferase: GNMT (104279738).
- Folate => Tetrahydrofolate. Tetrahydrofolate + 2 NAD+ <=> Folate + 2 NADH + 2 H+ (R00937, EC 1.5.1.3). Catalysed by dihydrofolate reductase: 104278237.
- Folate => Tetrahydrofolate. Tetrahydrofolate + 2 NADP+ <=> Folate + 2 NADPH + 2 H+ (R00940, EC 1.5.1.3). Catalysed by dihydrofolate reductase: 104278237.
- Folate <=> Dihydrofolate. Dihydrofolate + NAD+ <=> Folate + NADH + H+ (R02235, EC 1.5.1.3). Catalysed by dihydrofolate reductase: 104278237.
- Folate <=> Dihydrofolate. Dihydrofolate + NADP+ <=> Folate + NADPH + H+ (R02236, EC 1.5.1.3). Catalysed by dihydrofolate reductase: 104278237.

## Other genes on the map
- GLDC (104275621): glycine dehydrogenase (decarboxylating), mitochondrial isoform X1 [K00281; EC 1.4.4.2]
- GCSH (104276278): glycine cleavage system H protein, mitochondrial [K02437]
- DLD (104280909): LOW QUALITY PROTEIN: dihydrolipoyl dehydrogenase, mitochondrial [K00382; EC 1.8.1.4]

## Compounds on the reference map, across all species
ATP; S-Adenosyl-L-methionine; S-Adenosyl-L-homocysteine; Glycine; L-Serine; L-Methionine; L-Cysteine; Tetrahydrofolate; Choline; 5,10-Methylenetetrahydrofolate; L-Homocysteine; Adenosine; Sarcosine; 10-Formyltetrahydrofolate; dTMP; dUMP; Dihydrofolate; 5-Methyltetrahydrofolate; 5,10-Methenyltetrahydrofolate; Folate; Betaine aldehyde; 5-Formiminotetrahydrofolate; Betaine; N,N-Dimethylglycine; L-Cystathionine; Folinic acid

## Modules complete in this genome
- Methionine degradation (M00035)
- C1-unit interconversion, eukaryotes (M00141)
- Cysteine biosynthesis, homocysteine + serine => cysteine (M00338)
- Betaine biosynthesis, choline => betaine (M00555)
- Betaine metabolism, animals, betaine => glycine (M00974)

## Related pathways
- Glycine, serine and threonine metabolism; Cysteine and methionine metabolism; Folate biosynthesis
